RNA degradation - Microbacterium triticisoli
KEGG pathway mimz03018
Organism: Microbacterium triticisoli (Prokaryotes > Bacteria > Actinomycetota > Microbacterium)
Derived from the reference map by orthology, which does not show that the pathway is active here.
Only part of this genome's gene assignments is listed here.
Class: Genetic Information Processing > Folding, sorting and degradation

The correct processing, quality control and turnover of cellular RNA molecules are critical to many aspects in the expression of genetic information. In eukaryotes, two major pathways of mRNA decay exist and both pathways are initiated by poly(A) shortening of the mRNA. In the 5' to 3' pathway, this is followed by decapping which then permits the 5' to 3' exonucleolytic degradation of transcripts. In the 3' to 5' pathway, the exosome, a large multisubunit complex, plays a key role. The exosome exists in archaeal cells, too. In bacteria, endoribonuclease E, a key enzyme involved in RNA decay and processing, organizes a protein complex called degradosome. RNase E or R interacts with the phosphate-dependent exoribonuclease polynucleotide phosphorylase, DEAD-box helicases, and additional factors in the RNA-degrading complex.

Genes
* rho (OED01_06070): transcription termination factor Rho [K03628]
* dnaK (OED01_00720): molecular chaperone DnaK [K04043]
* groL (OED01_04280): chaperonin GroEL [K04077; EC 5.6.1.7]
* OED01_07235: DEAD/DEAH box helicase [K05592; EC 5.6.2.7]
